AGORA2 Lachnospiraceae nov ERR1022478: Fatty acid oxidation
Organism: Lachnospiraceae nov ERR1022478
8 reactions and 4 genes.
Reactions are grouped by the subsystem they have in other AGORA2 strains.

reaction | equation | compartment | EC | gene rule | PMID
acetyl-CoA C-acyltransferase (butanoyl-CoA) (r) | Acetyl-CoA + Butanoyl-CoA <-> 3-Oxohexanoyl-CoA + CoA | cytoplasm | 2.3.1.16 | ERR1022478.contigs.RAST.CDS.113 or ERR1022478.contigs.RAST.CDS.113 | -
acetyl-CoA C-acyltransferase (hexanoyl-CoA) (r) | Acetyl-CoA + Hexanoyl-CoA (n-C6:0CoA) <-> 3-Oxooctanoyl-CoA + CoA | cytoplasm | 2.3.1.16 | ERR1022478.contigs.RAST.CDS.113 | -
acetyl-CoA C-acyltransferase (octanoyl-CoA) (r) | Acetyl-CoA + Octanoyl-CoA (n-C8:0CoA) <-> 3-Oxodecanoyl-CoA + CoA | cytoplasm | 2.3.1.16 | ERR1022478.contigs.RAST.CDS.113 | -
acetyl-CoA C-acyltransferase (decanoyl-CoA) (r) | Acetyl-CoA + Decanoyl-CoA (n-C10:0CoA) <-> 3-Oxododecanoyl-CoA + CoA | cytoplasm | 2.3.1.16 | ERR1022478.contigs.RAST.CDS.113 | -
acetyl-CoA C-acyltransferase (dodecanoyl-CoA) (r) | Acetyl-CoA + Dodecanoyl-CoA (n-C12:0CoA) <-> 3-Oxotetradecanoyl-CoA + CoA | cytoplasm | 2.3.1.16 | ERR1022478.contigs.RAST.CDS.113 | -
acetyl-CoA C-acyltransferase (tetradecanoyl-CoA) (r) | Acetyl-CoA + Tetradecanoyl-CoA (n-C14:0CoA) <-> 3-oxopalmitoyl-CoA(4-) + CoA | cytoplasm | 2.3.1.16 | ERR1022478.contigs.RAST.CDS.113 | -
Acetyl Coenzyme A Acp Transacylase | acyl carrier protein + Acetyl-CoA <-> Acetyl-ACP + CoA | cytoplasm | 2.3.1.38 | ERR1022478.contigs.RAST.CDS.2824 and ERR1022478.contigs.RAST.CDS.2829 | -
Malonyl Coenzyme A-Acp Transacylase | acyl carrier protein + Malonyl-CoA <-> CoA + Malonyl-[acyl-carrier protein] | cytoplasm | 2.3.1.85 | ERR1022478.contigs.RAST.CDS.2827 | -